purine deoxyribonucleosides degradation II in Corynebacterium pseudopelargi
Subsystem of Corynebacterium-Pseudopelargi (paromita98/RECONSTRUCTION-OF-GENOME-SCALE-METABOLIC-MODEL), a genome-scale metabolic model of Corynebacterium pseudopelargi. It holds 13 reactions and 1 gene.

1. Adenosine aminohydrolase, EC 3.5.4.4
   H2O + H+ + Adenosine -> NH3 + Inosine  (cytosol)
   Genes: NZ_CP033898_1_824183_824887

2. inosine:phosphate alpha-D-ribosyltransferase, EC 2.4.2.1
   Phosphate + Inosine <-> Ribose 1-phosphate + HYXN  (cytosol)

3. Deoxyinosine:orthophosphate ribosyltransferase, EC 2.4.2.1
   Phosphate + Deoxyinosine <-> HYXN + deoxyribose-1-phosphate  (cytosol)

4. Deoxyguanosine:orthophosphate ribosyltransferase, EC 2.4.2.1
   Phosphate + Deoxyguanosine <-> Guanine + deoxyribose-1-phosphate  (cytosol)

5. guanosine:phosphate alpha-D-ribosyltransferase, EC 2.4.2.1
   Phosphate + Guanosine <-> Ribose 1-phosphate + Guanine  (cytosol)

6. Adenosine:phosphate alpha-D-ribosyltransferase, EC 2.4.2.1
   Phosphate + Adenosine <-> Adenine + Ribose 1-phosphate  (cytosol)

7. Deoxyadenosine:orthophosphate ribosyltransferase, EC 2.4.2.1
   Phosphate + Deoxyadenosine <-> Adenine + deoxyribose-1-phosphate  (cytosol)

8. deoxyuridine:orthophosphate 2-deoxy-D-ribosyltransferase, EC 2.4.2.1
   Phosphate + Deoxyuridine <-> Uracil + deoxyribose-1-phosphate  (cytosol)

9. purine-nucleoside:phosphate ribosyltransferase, EC 2.4.2.1
   Phosphate + Nebularine <-> Ribose 1-phosphate + Purine  (cytosol)

10. N-Ribosylnicotinamide:orthophosphate ribosyltransferase, EC 2.4.2.1
   Phosphate + N-Ribosylnicotinamide -> H+ + Ribose 1-phosphate + Nicotinamide  (cytosol)

11. Nicotinate D-ribonucleoside:orthophosphate ribosyltransferase, EC 2.4.2.1
   Phosphate + Nicotinate D-ribonucleoside -> H+ + Ribose 1-phosphate + Niacin  (cytosol)

12. Xanthosine:orthophosphate ribosyltransferase, EC 2.4.2.1
   Phosphate + Xanthosine -> Ribose 1-phosphate + XAN  (cytosol)

13. Deoxyadenosine aminohydrolase, EC 3.5.4.4
   H2O + H+ + Deoxyadenosine -> NH3 + Deoxyinosine  (cytosol)
   Genes: NZ_CP033898_1_824183_824887